L-cysteine biosynthesis in Mesorhizobium sangaii

Class: Amino-acid biosynthesis. Proteins placed by automatic annotation (unreviewed entries).

Sub-pathway: L-cysteine from L-serine
Step 1 of 2: serine O-acetyltransferase (EC 2.3.1.30). Genes: HNQ71_000074 (A0A841P8Z5)
  L-serine + acetyl-CoA = O-acetyl-L-serine + CoA [RHEA:24560]
